# RNA biosynthesis > RNA polymerase II-dependent transcription > RNA polymerase-II phosphorylation/dephosphorylation > group-III phosphatase

Organism: Hordeum vulgare
Source: MapMan bin assignment (PLAZA 5.0)

Genes assigned to this bin (4):
- Horvu_MOREX_1H01G572300
- Horvu_MOREX_3H01G331600
- Horvu_MOREX_3H01G355800
- Horvu_MOREX_5H01G724200

Identifier: 15.3.2.4
Parent bin: RNA biosynthesis > RNA polymerase II-dependent transcription > RNA polymerase-II phosphorylation/dephosphorylation
